Organism: Oryza meridionalis

Inferred computationally, by protein orthology, from the curated rice pathway; names of forms and residue numbers follow that pathway's proteins.

Steps (the source gives no order):

Step 1. Lipoxygenase
LINA + O2 -> 13-HPOD
Compartment: cytosol
Where:
  LINA = linoleic acid
  13-HPOD = 13(S)-HPODE

Step 2. O2+linolenate->13-HPOT
ALA + O2 -> 13-HPOT
Compartment: cytosol
Enzyme or catalyst: Linoleate 13S-lipoxygenase., linoleate 13S-lipoxygenase activity (EC 1.13.11.12)
Where:
  ALA = alpha-linolenic acid
  13-HPOT = (9Z,11E,13S,15Z)-13-hydroperoxyoctadeca-9,11,15-trienoic acid
  Linoleate 13S-lipoxygenase. = any of OMERI03G05680, OMERI04G12710, OMERI02G08280, OMERI08G16780, OMERI12G11200
Follows, from another pathway: a phosphatidylcholine+H2O->a 1-acyl-2-lyso-glycerophosphocholine+linolenate

Genes (5): OMERI02G08280, OMERI03G05680, OMERI04G12710, OMERI08G16780, OMERI12G11200

These steps make up the pathway: 13-LOX and 13-HPL pathway
Plant Reactome R-OME-1119618; GO: lipoxygenase pathway (GO:0019372)

Part of: Secondary metabolism